1,6-anhydro-N-acetylmuramate degradation in Hoeflea phototrophica DFL-43

Class: Amino-sugar metabolism. Proteins placed by automatic annotation (unreviewed entries).

Member: anhydro-N-acetylmuramic acid kinase (EC 2.7.1.170). Genes: anmK (HPDFL43_09332, A9D656)
  1,6-anhydro-N-acetyl-beta-muramate + ATP + H2O = N-acetyl-D-muramate 6-phosphate + ADP + H(+) [RHEA:24952]
